Medicarpin biosynthesis

Organism: Humulus lupulus
Source: Plant Reactome R-HLH-1119453; GO: flavonoid phytoalexin biosynthetic process (GO:0009716)

Inferred computationally, by protein orthology, from the curated rice pathway; names of forms and residue numbers follow that pathway's proteins.

Part of: Secondary metabolism

Steps:

Reaction 1: 2-hydroxyformononetin+NADPH->(-)-vestitone+NADP+
Inputs: 2-hydroxyformononetin + NADPH + H+
Outputs: (-)-vestitone + NADP+
Takes place in: cytosol
Enzyme or catalyst: HUMLU_hap_003823F_003.g5.t1, 2'-hydroxyisoflavone reductase activity (EC 1.3.1.45)

Members (1): HUMLU_hap_003823F_003.g5.t1